Pectin degradation in Rhodanobacter fulvus Jip2

Class: Glycan metabolism. Proteins placed by automatic annotation (unreviewed entries).

Sub-pathway: 2-dehydro-3-deoxy-D-gluconate from pectin
Step 4 of 5: 5-dehydro-4-deoxy-D-glucuronate isomerase (EC 5.3.1.17). Genes: kduI (UU9_14430, I4VLC0)
  5-dehydro-4-deoxy-D-glucuronate = 3-deoxy-D-glycero-2,5-hexodiulosonate [RHEA:23896]
